L-lysine biosynthesis via DAP pathway in Litchfieldella anticariensis FP35 = DSM 16096

Class: Amino-acid biosynthesis. Proteins placed by automatic annotation (unreviewed entries).

Sub-pathway: (S)-tetrahydrodipicolinate from L-aspartate
Step 1 of 4: aspartate kinase (EC 2.7.2.4). Genes: L861_23725 (S2L540)
  L-aspartate + ATP = 4-phospho-L-aspartate + ADP [RHEA:23776]
Step 2 of 4: aspartate-semialdehyde dehydrogenase (EC 1.2.1.11). Genes: asd (L861_19060, S2LG09)
  L-aspartate 4-semialdehyde + phosphate + NADP(+) = 4-phospho-L-aspartate + NADPH + H(+) [RHEA:24284]
Step 3 of 4: 4-hydroxy-tetrahydrodipicolinate synthase (EC 4.3.3.7). Genes: L861_07110 (S2KDH5), dapA (L861_07355, S2KEL9), dapA (L861_22155, S2KLK8)
  L-aspartate 4-semialdehyde + pyruvate = (2S,4S)-4-hydroxy-2,3,4,5-tetrahydrodipicolinate + H2O + H(+) [RHEA:34171]
Step 4 of 4: 4-hydroxy-tetrahydrodipicolinate reductase (EC 1.17.1.8). Genes: dapB (L861_07935, S2KD22)
  (S)-2,3,4,5-tetrahydrodipicolinate + NAD(+) + H2O = (2S,4S)-4-hydroxy-2,3,4,5-tetrahydrodipicolinate + NADH + H(+) [RHEA:35323]
  (S)-2,3,4,5-tetrahydrodipicolinate + NADP(+) + H2O = (2S,4S)-4-hydroxy-2,3,4,5-tetrahydrodipicolinate + NADPH + H(+) [RHEA:35331]

Sub-pathway: LL-2,6-diaminopimelate from (S)-tetrahydrodipicolinate (succinylase route)
Step 1 of 3: 2,3,4,5-tetrahydropyridine-2,6-dicarboxylate N-succinyltransferase (EC 2.3.1.117). Genes: dapD (L861_21255, S2KI08)
  (S)-2,3,4,5-tetrahydrodipicolinate + succinyl-CoA + H2O = (S)-2-succinylamino-6-oxoheptanedioate + CoA [RHEA:17325]
Step 3 of 3: succinyl-diaminopimelate desuccinylase (EC 3.5.1.18). Genes: dapE (L861_21260, S2KMP5)
  N-succinyl-(2S,6S)-2,6-diaminopimelate + H2O = (2S,6S)-2,6-diaminopimelate + succinate [RHEA:22608]

Sub-pathway: DL-2,6-diaminopimelate from LL-2,6-diaminopimelate
Step 1 of 1: diaminopimelate epimerase (EC 5.1.1.7). Genes: dapF (L861_07810, S2KD05)
  (2S,6S)-2,6-diaminopimelate = meso-2,6-diaminopimelate [RHEA:15393]

Sub-pathway: L-lysine from DL-2,6-diaminopimelate
Step 1 of 1: diaminopimelate decarboxylase (EC 4.1.1.20). Genes: lysA (L861_07815, S2KI94)
  meso-2,6-diaminopimelate + H(+) = L-lysine + CO2 [RHEA:15101]
